Pathway: Pathogenic Escherichia coli infection - Xenorhabdus budapestensis
KEGG pathway xbu05130
Organism: Xenorhabdus budapestensis (Prokaryotes > Bacteria > Enterobacteria > Xenorhabdus)
The steps and any description are KEGG's general ones. This genome's genes are matched to them by orthology.
Class: Human Diseases > Infectious disease: bacterial

## Genes
  gapA (HGO23_09485): glyceraldehyde-3-phosphate dehydrogenase [K00134; EC 1.2.1.12]
